Molybdopterin biosynthesis in Micromonospora wenchangensis

Class: Cofactor biosynthesis. Proteins placed by automatic annotation (unreviewed entries).

Member: molybdopterin molybdotransferase (EC 2.10.1.1). Genes: B5D80_31820 (A0A246R8X3), B5D80_10510 (A0A246RPE4)
  adenylyl-molybdopterin + molybdate = Mo-molybdopterin + AMP + H(+) [RHEA:35047]
Member: GTP 3',8-cyclase (EC 4.1.99.22). Genes: moaA (B5D80_10445, A0A246RPD7)
  GTP + AH2 + S-adenosyl-L-methionine = (8S)-3',8-cyclo-7,8-dihydroguanosine 5'-triphosphate + 5'-deoxyadenosine + L-methionine + A + H(+) [RHEA:49576]
Member: cyclic pyranopterin monophosphate synthase (EC 4.6.1.17). Genes: moaC (B5D80_10520, A0A246RP11)
  (8S)-3',8-cyclo-7,8-dihydroguanosine 5'-triphosphate = cyclic pyranopterin phosphate + diphosphate [RHEA:49580]
